# secondary metabolism > phenylpropanoids > lignin biosynthesis

Organism: Eucalyptus grandis
Source: MapMan bin assignment (MapMan 3, Phytozome 201)

Genes assigned to this bin (1):
- 4-coumarate

Identifier: 16.2.1.1002
Parent bin: secondary metabolism > phenylpropanoids > lignin biosynthesis
